A KEGG organism pathway
Organism: Thermanaerosceptrum fracticalcis (Prokaryotes > Bacteria > Clostridia > Thermanaerosceptrum)
The steps and any description are KEGG's general ones. This genome's genes are matched to them by orthology.

## Reactions
- L-Methionine => S-Adenosyl-L-methionine. Orthophosphate + Diphosphate + S-Adenosyl-L-methionine <=> ATP + L-Methionine + H2O (R00177, EC 2.5.1.6). Catalysed by S-adenosylmethionine synthetase: BR63_06500, BR63_15960.
- 3-Dehydroshikimate => 3,5-Dehydroshikimate. 3-Dehydroshikimate + NADP+ <=> 3,5-Dehydroshikimate + NADPH + H+ (R12885, EC 1.1.1.25). Catalysed by shikimate dehydrogenase: aroE (BR63_16055).

This pathway is Biosynthesis of various plant secondary metabolites - Thermanaerosceptrum fracticalcis.
KEGG pathway tfr00999
Class: Metabolism > Biosynthesis of other secondary metabolites
